Lipoic acid metabolism - Ferroplasma sp. BR_04
KEGG pathway feo00785
Organism: Ferroplasma sp. BR_04 (Prokaryotes > Archaea > Thermoplasmatota > Thermoplasmatales)
Genes are placed on KEGG's reference pathway by orthology. The organism may not use every step.
Only part of this genome's gene assignments is listed here.
Class: Metabolism > Metabolism of cofactors and vitamins

[Glycine cleavage system (module M00621, partly present)]
1. Glycine + Lipoylprotein => [Protein]-S8-aminomethyldihydrolipoyllysine + CO2. Reaction R03425.
2. [Protein]-S8-aminomethyldihydrolipoyllysine + Tetrahydrofolate <=> Dihydrolipoylprotein + 5,10-Methylenetetrahydrofolate + Ammonia (R04125, EC 2.1.2.10). Catalysed by glycine cleavage system T protein (aminomethyltransferase): gcvT (RE471_01430).
3. Dihydrolipoylprotein <=> Lipoylprotein. Dihydrolipoylprotein + NAD+ <=> Lipoylprotein + NADH + H+ (R03815, EC 1.8.1.4). Catalysed by dihydrolipoyl dehydrogenase: lpdA (RE471_01085).
4. From the substrate of step 2: Glycine + Tetrahydrofolate => Ammonia + 5,10-Methylenetetrahydrofolate. Glycine + Tetrahydrofolate + NAD+ <=> 5,10-Methylenetetrahydrofolate + Ammonia + CO2 + NADH + H+ (R01221, EC 1.4.1.27). Catalysed by dihydrolipoyl dehydrogenase: lpdA; glycine cleavage system T protein (aminomethyltransferase): gcvT.

[Further reactions]
- Enzyme N6-(dihydrolipoyl)lysine <=> Enzyme N6-(lipoyl)lysine. Enzyme N6-(dihydrolipoyl)lysine + NAD+ <=> Enzyme N6-(lipoyl)lysine + NADH + H+ (R07618, EC 1.8.1.4). Catalysed by dihydrolipoyl dehydrogenase: lpdA.
